Organism: Rodentibacter myodis. Proteins placed by automatic annotation (unreviewed entries).

Member: glycine hydroxymethyltransferase (EC 2.1.2.1). Genes: glyA (BKL49_00950, A0A1V3JUT6)
  (6R)-5,10-methylene-5,6,7,8-tetrahydrofolate + glycine + H2O = (6S)-5,6,7,8-tetrahydrofolate + L-serine [RHEA:15481]
Member: methylenetetrahydrofolate reductase (NADH) (EC 1.5.1.54); methylenetetrahydrofolate reductase [NAD(P)H] (EC 1.5.1.20). Genes: BKL49_03865 (A0A1V3JRA2)
  (6S)-5-methyl-5,6,7,8-tetrahydrofolate + NAD(+) = (6R)-5,10-methylene-5,6,7,8-tetrahydrofolate + NADH + H(+) [RHEA:19821]
Member: methylenetetrahydrofolate dehydrogenase (NADP(+)) (EC 1.5.1.5); methenyltetrahydrofolate cyclohydrolase (EC 3.5.4.9). Genes: folD (BKL49_09310, A0A1V3JKW8)
  (6R)-5,10-methylene-5,6,7,8-tetrahydrofolate + NADP(+) = (6R)-5,10-methenyltetrahydrofolate + NADPH [RHEA:22812]
  (6R)-5,10-methenyltetrahydrofolate + H2O = (6R)-10-formyltetrahydrofolate + H(+) [RHEA:23700]

Pathway: tetrahydrofolate interconversion (one-carbon metabolism) in Rodentibacter myodis.
